One subsystem of 9749 (GEMsforTrophicLevels), a genome-scale metabolic model of Delphinapterus leucas: 4147 reactions and 582 genes (part 9 of 20).

1319. HMR_5112
   methionine [cytosol] -> methionine [mitochondria]
   Evidence: PMID 911815, 12930836, 16288981

1320. HMR_5091
   threonine [extracellular] -> threonine [cytosol]
   Genes: (SLC3A2 and SLC7A8) or SLC7A10 or SLC43A1 or SLC7A5 or LOC111183115 or SLC7A2 or SLC7A3 or SLC43A2 or SLC7A1 or SLC7A7
   Evidence: PMID 12930836, 16288981, 911815, 10049700, 10574970, 11389679, 11557028, 11564694, 12824232, 14574404

1321. HMR_5509
   serine [cytosol] + threonine [extracellular] <-> serine [extracellular] + threonine [cytosol]
   Genes: SLC7A5
   Evidence: PMID 14770309, 14770310

1322. HMR_5079
   serine [extracellular] -> serine [cytosol]
   Genes: (SLC3A2 and SLC7A8) or SLC7A10 or SLC43A1 or SLC7A5 or LOC111183115 or SLC7A2 or SLC7A3 or SLC43A2 or SLC7A1 or SLC7A7
   Evidence: PMID 12930836, 16288981, 911815, 10049700, 10574970, 11389679, 11557028, 11564694, 12824232, 14574404

1323. HMR_5501
   serine [cytosol] + tryptophan [extracellular] <-> serine [extracellular] + tryptophan [cytosol]
   Genes: SLC7A5
   Evidence: PMID 14770309, 14770310

1324. HMR_5503
   serine [cytosol] + tyrosine [extracellular] <-> serine [extracellular] + tyrosine [cytosol]
   Genes: SLC7A5
   Evidence: PMID 14770309, 14770310

1325. HMR_5508
   serine [cytosol] + valine [extracellular] <-> serine [extracellular] + valine [cytosol]
   Genes: SLC7A5
   Evidence: PMID 14770309, 14770310

1326. HMR_5636
   Na+ [extracellular] + serine [extracellular] + tryptophan [cytosol] -> Na+ [cytosol] + serine [cytosol] + tryptophan [extracellular]
   Genes: ENSDLEG00000002446 or ENSDLEG00000002491 or SLC7A5
   Evidence: PMID 14770309, 14770310

1327. HMR_5665
   Na+ [extracellular] + serine [cytosol] + tryptophan [extracellular] -> Na+ [cytosol] + serine [extracellular] + tryptophan [cytosol]
   Genes: ENSDLEG00000002446 or ENSDLEG00000002491 or SLC7A5
   Evidence: PMID 14770309, 14770310

1328. HMR_5638
   Na+ [extracellular] + serine [extracellular] + tyrosine [cytosol] -> Na+ [cytosol] + serine [cytosol] + tyrosine [extracellular]
   Genes: ENSDLEG00000002446 or ENSDLEG00000002491 or SLC7A5
   Evidence: PMID 14770309, 14770310

1329. HMR_5695
   Na+ [extracellular] + serine [cytosol] + tyrosine [extracellular] -> Na+ [cytosol] + serine [extracellular] + tyrosine [cytosol]
   Genes: ENSDLEG00000002446 or ENSDLEG00000002491
   Evidence: PMID 14770309, 14770310

1330. HMR_5643
   Na+ [extracellular] + serine [extracellular] + valine [cytosol] -> Na+ [cytosol] + serine [cytosol] + valine [extracellular]
   Genes: ENSDLEG00000002446 or ENSDLEG00000002491 or SLC7A5
   Evidence: PMID 14770309, 14770310

1331. HMR_5770
   Na+ [extracellular] + serine [cytosol] + valine [extracellular] -> Na+ [cytosol] + serine [extracellular] + valine [cytosol]
   Genes: ENSDLEG00000002446 or ENSDLEG00000002491
   Evidence: PMID 14770309, 14770310

1332. HMR_5644
   Na+ [extracellular] + serine [extracellular] + threonine [cytosol] -> Na+ [cytosol] + serine [cytosol] + threonine [extracellular]
   Genes: ENSDLEG00000002446 or ENSDLEG00000002491 or SLC1A5 or SLC1A4
   Evidence: PMID 14770309, 14770310

1333. HMR_5785
   Na+ [extracellular] + serine [cytosol] + threonine [extracellular] -> Na+ [cytosol] + serine [extracellular] + threonine [cytosol]
   Genes: ENSDLEG00000002446 or ENSDLEG00000002491 or SLC1A5 or SLC1A4
   Evidence: PMID 14770309, 14770310

1334. HMR_6374
   H+ [extracellular] + serine [extracellular] -> H+ [cytosol] + serine [cytosol]
   Genes: SLC36A3 or SLC36A2 or LOC111183115 or SLC36A4
   Evidence: PMID 12748860

1335. HMR_8687
   cystine [extracellular] + serine [cytosol] -> cystine [cytosol] + serine [extracellular]
   Genes: (ENSDLEG00000002446 or ENSDLEG00000002491) and SLC7A9 and SLC3A1

1336. HMR_6375
   Na+ [extracellular] + serine [extracellular] -> Na+ [cytosol] + serine [cytosol]
   Genes: SLC6A19 or SLC6A15 or SLC38A4 or SLC38A2 or SLC38A1
   Evidence: PMID 12845534, 10823827, 11452978, 15632147

1337. HMR_5114
   serine [cytosol] -> serine [mitochondria]
   Genes: SFXN1 or SFXN3
   Evidence: PMID 30442778

1338. HMR_4468
   serine [cytosol] <-> serine [peroxisome]

1339. HMR_6381
   H+ [cytosol] + Na+ [extracellular] + serine [extracellular] -> H+ [extracellular] + Na+ [cytosol] + serine [cytosol]
   Genes: SLC38A4 or SLC38A2 or SLC38A1 or SLC38A5
   Evidence: PMID 12845534

1340. HMR_8735
   H+ [cytosol] + 2 Na+ [extracellular] + serine [extracellular] -> H+ [extracellular] + 2 Na+ [cytosol] + serine [cytosol]
   Genes: SLC38A5

1341. HMR_9600
   chloride [extracellular] + 2 Na+ [extracellular] + serine [extracellular] -> chloride [cytosol] + 2 Na+ [cytosol] + serine [cytosol]
   Genes: SLC6A9

1342. Serine Transport by B0At3
   chloride [extracellular] + Na+ [extracellular] + serine [extracellular] -> chloride [cytosol] + Na+ [cytosol] + serine [cytosol]
   Genes: LOC111178508 and CLTRN

1343. HMR_5530
   threonine [cytosol] + tryptophan [extracellular] <-> threonine [extracellular] + tryptophan [cytosol]
   Genes: SLC7A5 or ABCA1
   Evidence: PMID 14770309, 14770310

1344. HMR_5326
   Na+ [extracellular] + threonine [extracellular] -> Na+ [cytosol] + threonine [cytosol]
   Genes: SLC6A15 or SLC38A4 or SLC38A2 or SLC38A1
   Evidence: PMID 12845534, 10823827, 11452978, 15632147

1345. HMR_5547
   threonine [cytosol] + tyrosine [extracellular] <-> threonine [extracellular] + tyrosine [cytosol]
   Genes: SLC7A5 or SLC4A5
   Evidence: PMID 14770309, 14770310

1346. HMR_5572
   threonine [cytosol] + valine [extracellular] <-> threonine [extracellular] + valine [cytosol]
   Genes: SLC7A5
   Evidence: PMID 14770309, 14770310

1347. HMR_5787
   Na+ [extracellular] + threonine [extracellular] + tryptophan [cytosol] -> Na+ [cytosol] + threonine [cytosol] + tryptophan [extracellular]
   Genes: ENSDLEG00000002446 or ENSDLEG00000002491
   Evidence: PMID 14770309, 14770310

1348. HMR_5674
   Na+ [extracellular] + threonine [cytosol] + tryptophan [extracellular] -> Na+ [cytosol] + threonine [extracellular] + tryptophan [cytosol]
   Genes: ENSDLEG00000002446 or ENSDLEG00000002491 or SLC7A5
   Evidence: PMID 14770309, 14770310

1349. HMR_5789
   Na+ [extracellular] + threonine [extracellular] + tyrosine [cytosol] -> Na+ [cytosol] + threonine [cytosol] + tyrosine [extracellular]
   Genes: ENSDLEG00000002446 or ENSDLEG00000002491
   Evidence: PMID 14770309, 14770310

1350. HMR_5704
   Na+ [extracellular] + threonine [cytosol] + tyrosine [extracellular] -> Na+ [cytosol] + threonine [extracellular] + tyrosine [cytosol]
   Genes: ENSDLEG00000002446 or ENSDLEG00000002491
   Evidence: PMID 14770309, 14770310

1351. HMR_5792
   Na+ [extracellular] + proline [cytosol] + threonine [extracellular] -> Na+ [cytosol] + proline [extracellular] + threonine [cytosol]
   Genes: ENSDLEG00000002446 or ENSDLEG00000002491
   Evidence: PMID 14770309, 14770310

1352. HMR_5742
   Na+ [extracellular] + proline [extracellular] + tryptophan [cytosol] -> Na+ [cytosol] + proline [cytosol] + tryptophan [extracellular]
   Genes: ENSDLEG00000002446 or ENSDLEG00000002491
   Evidence: PMID 14770309, 14770310

1353. HMR_5671
   Na+ [extracellular] + proline [cytosol] + tryptophan [extracellular] -> Na+ [cytosol] + proline [extracellular] + tryptophan [cytosol]
   Genes: ENSDLEG00000002446 or ENSDLEG00000002491 or SLC7A5
   Evidence: PMID 14770309, 14770310

1354. HMR_5744
   Na+ [extracellular] + proline [extracellular] + tyrosine [cytosol] -> Na+ [cytosol] + proline [cytosol] + tyrosine [extracellular]
   Genes: ENSDLEG00000002446 or ENSDLEG00000002491
   Evidence: PMID 14770309, 14770310

1355. HMR_5701
   Na+ [extracellular] + proline [cytosol] + tyrosine [extracellular] -> Na+ [cytosol] + proline [extracellular] + tyrosine [cytosol]
   Genes: ENSDLEG00000002446 or ENSDLEG00000002491
   Evidence: PMID 14770309, 14770310

1356. HMR_5748
   Na+ [extracellular] + proline [extracellular] + valine [cytosol] -> Na+ [cytosol] + proline [cytosol] + valine [extracellular]
   Genes: ENSDLEG00000002446 or ENSDLEG00000002491
   Evidence: PMID 14770309, 14770310

1357. HMR_5777
   Na+ [extracellular] + proline [cytosol] + valine [extracellular] -> Na+ [cytosol] + proline [extracellular] + valine [cytosol]
   Genes: ENSDLEG00000002446 or ENSDLEG00000002491
   Evidence: PMID 14770309, 14770310

1358. HMR_5749
   Na+ [extracellular] + proline [extracellular] + threonine [cytosol] -> Na+ [cytosol] + proline [cytosol] + threonine [extracellular]
   Genes: ENSDLEG00000002446 or ENSDLEG00000002491
   Evidence: PMID 14770309, 14770310

1359. HMR_4963
   glutamate [mitochondria] + proline [cytosol] -> glutamate [cytosol] + proline [mitochondria]
   Evidence: PMID 11004451, 8898903

1360. HMR_4931
   cystine [extracellular] + glutamate [cytosol] -> cystine [cytosol] + glutamate [extracellular]
   Genes: SLC3A2 and SLC7A11
   Evidence: PMID 14770309, 14770310

1361. HMR_4932
   glutamate [extracellular] + H+ [extracellular] + K+ [cytosol] + 3 Na+ [extracellular] -> glutamate [cytosol] + H+ [cytosol] + K+ [extracellular] + 3 Na+ [cytosol]
   Genes: SLC1A6 or SLC1A3 or SLC1A2 or SLC1A7 or SLC1A1
   Evidence: PMID 14530974

1362. HMR_5332
   ATP [cytosol] + glutamate [cytosol] + H2O [cytosol] -> ADP [cytosol] + glutamate [extracellular] + H+ [cytosol] + Pi [cytosol]
   Genes: SLC17A7 or SLC17A8 or SLC17A6

1363. HMR_5330
   glutamate [extracellular] + Na+ [extracellular] -> glutamate [cytosol] + Na+ [cytosol]
   Genes: SLC6A19 or SLC1A6 or SLC1A3 or SLC1A2 or SLC25A20 or SLC1A7 or SLC1A1
   Evidence: PMID 10823827

1364. HMR_3825
   aspartate [mitochondria] + glutamate [cytosol] + H+ [inner mitochondria] -> aspartate [cytosol] + glutamate [mitochondria] + H+ [mitochondria]
   Genes: SLC25A12 or SLC25A13
   Evidence: PMID 14598172, 18406340

1365. HMR_9737
   aspartate [cytosol] -> aspartate [extracellular]

1366. HMR_5328
   aspartate [extracellular] + Na+ [extracellular] -> aspartate [cytosol] + Na+ [cytosol]
   Genes: SLC1A6 or SLC1A3 or SLC1A2 or SLC25A20 or SLC1A1
   Evidence: PMID 10823827

1367. HMR_3863
   3-sulfinoalanine [cytosol] + aspartate [mitochondria] <-> 3-sulfinoalanine [mitochondria] + aspartate [cytosol]
   Genes: SLC25A12 or SLC25A13

1368. HMR 3864
   3-sulfinoalanine [mitochondria] + glutamate [cytosol] + H+ [inner mitochondria] -> 3-sulfinoalanine [cytosol] + glutamate [mitochondria] + H+ [mitochondria]
   Genes: SLC25A12 or SLC25A13

1369. HMR_5447
   aspartate [extracellular] + H+ [extracellular] + K+ [cytosol] + 3 Na+ [extracellular] -> aspartate [cytosol] + H+ [cytosol] + K+ [extracellular] + 3 Na+ [cytosol]
   Genes: SLC1A6 or SLC1A3 or SLC1A2 or SLC1A7 or SLC1A1
   Evidence: PMID 14530974

1370. Aspartate Intake by System Asct-1 Transporter
   aspartate [extracellular] + Na+ [extracellular] + proline [cytosol] -> aspartate [cytosol] + Na+ [cytosol] + proline [extracellular]
   Genes: SLC1A4
   Evidence: PMID 14502423, 11824937

1371. HMR_6373
   H+ [extracellular] + proline [extracellular] -> H+ [cytosol] + proline [cytosol]
   Genes: SLC36A3 or SLC36A2 or LOC111183115 or SLC36A4
   Evidence: PMID 12748860

1372. HMR_5125
   proline [cytosol] + H+ [inner mitochondria] -> H+ [mitochondria] + proline [mitochondria]
   Evidence: PMID 11004451

1373. HMR_5126
   proline [mitochondria] + H+ [inner mitochondria] -> H+ [mitochondria] + proline [cytosol]

1374. Transport of L-Proline   via Proton Symport, Reversible, Lysosomal, EC 1.14.11.2
   H+ [lysosome] + proline [lysosome] <-> H+ [cytosol] + proline [cytosol]
   Genes: LOC111183115
   Evidence: PMID 11390972, 11959859

1375. Transport of L-Proline, Mitochondrial, EC 1.5.99.8
   proline [cytosol] -> proline [mitochondria]

1376. Glutamate Intake by System Asct-1 Transporter
   glutamate [extracellular] + Na+ [extracellular] + proline [cytosol] -> glutamate [cytosol] + Na+ [cytosol] + proline [extracellular]
   Genes: SLC1A4
   Evidence: PMID 14502423, 11824937

1377. HMR_5122
   glutamate [cytosol] + H+ [cytosol] -> glutamate [mitochondria] + H+ [mitochondria]
   Genes: SLC25A22 or ENSDLEG00000006110
   Evidence: PMID 14598172, 8132483

1378. HMR_8888
   glutamate [cytosol] <-> glutamate [endoplasmic reticulum]

1379. Orotate-Glutamate Antiport, EC 3.1.1.31
   glutamate [cytosol] + orotate [extracellular] <-> glutamate [extracellular] + orotate [cytosol]
   Genes: ENSDLEG00000013988 or SLC22A7

1380. Glutamate Transport by B0At3
   chloride [extracellular] + glutamate [extracellular] + Na+ [extracellular] -> chloride [cytosol] + glutamate [cytosol] + Na+ [cytosol]
   Genes: LOC111178508 and CLTRN

1381. HMR_4875
   orotate [cytosol] <-> orotate [extracellular]
   Evidence: PMID 7419607

1382. Orotate Transporter
   H+ [extracellular] + orotate [extracellular] -> H+ [cytosol] + orotate [cytosol]
   Evidence: PMID 21749716

1383. HMR_8938
   2 Na+ [extracellular] + proline [extracellular] -> 2 Na+ [cytosol] + proline [cytosol]
   Genes: SLC6A7

1384. HMR 9617
   chloride [extracellular] + Na+ [extracellular] + proline [extracellular] -> chloride [cytosol] + Na+ [cytosol] + proline [cytosol]
   Genes: SLC6A7

1385. Transport of L-Proline by the Apical Imino Amino Acid Transporters
   chloride [extracellular] + 2 Na+ [extracellular] + proline [extracellular] -> chloride [cytosol] + 2 Na+ [cytosol] + proline [cytosol]
   Genes: SLC6A20 and CLTRN
   Evidence: PMID 19657969, 15632147, 18195088, 18400692

1386. HMR_5794
   Na+ [extracellular] + threonine [extracellular] + valine [cytosol] -> Na+ [cytosol] + threonine [cytosol] + valine [extracellular]
   Genes: ENSDLEG00000002446 or ENSDLEG00000002491
   Evidence: PMID 14770309, 14770310

1387. HMR_5779
   Na+ [extracellular] + threonine [cytosol] + valine [extracellular] -> Na+ [cytosol] + threonine [extracellular] + valine [cytosol]
   Genes: ENSDLEG00000002446 or ENSDLEG00000002491
   Evidence: PMID 14770309, 14770310

1388. HMR_5089
   valine [cytosol] <-> valine [extracellular]
   Genes: (SLC3A2 and SLC7A8) or SLC43A1 or SLC7A5 or LOC111183115 or SLC7A2 or SLC7A3 or SLC43A2 or SLC7A1 or SLC7A7
   Evidence: PMID 12930836, 16288981, 911815, 10049700, 10574970, 11389679, 11557028, 11564694, 12824232, 14574404

1389. HMR_5314
   Na+ [extracellular] + valine [extracellular] -> Na+ [cytosol] + valine [cytosol]
   Genes: SLC6A19 or SLC6A15
   Evidence: PMID 12930836, 17322374

1390. HMR_5529
   tryptophan [cytosol] + valine [extracellular] <-> tryptophan [extracellular] + valine [cytosol]
   Genes: SLC7A5 or ABCA1
   Evidence: PMID 14770309, 14770310

1391. HMR_5080
   tryptophan [cytosol] <-> tryptophan [extracellular]
   Genes: (SLC3A2 and SLC7A8) or SLC43A1 or SLC7A5 or LOC111183115 or SLC7A2 or SLC16A10 or SLC7A3 or SLC43A2 or SLC7A1 or SLC7A7
   Evidence: PMID 12930836, 16288981, 911815, 10049700, 10574970, 11389679, 11557028, 11564694, 12824232, 14574404

1392. HMR_5317
   Na+ [extracellular] + tryptophan [extracellular] -> Na+ [cytosol] + tryptophan [cytosol]
   Genes: SLC6A19

1393. HMR_5524
   tryptophan [cytosol] + tyrosine [extracellular] <-> tryptophan [extracellular] + tyrosine [cytosol]
   Genes: SLC7A5
   Evidence: PMID 14770309, 14770310

1394. HMR_5668
   Na+ [extracellular] + tryptophan [extracellular] + tyrosine [cytosol] -> Na+ [cytosol] + tryptophan [cytosol] + tyrosine [extracellular]
   Genes: ENSDLEG00000002446 or ENSDLEG00000002491 or SLC7A5
   Evidence: PMID 14770309, 14770310

1395. HMR_5697
   Na+ [extracellular] + tryptophan [cytosol] + tyrosine [extracellular] -> Na+ [cytosol] + tryptophan [extracellular] + tyrosine [cytosol]
   Genes: ENSDLEG00000002446 or ENSDLEG00000002491
   Evidence: PMID 14770309, 14770310

1396. HMR_5673
   Na+ [extracellular] + tryptophan [extracellular] + valine [cytosol] -> Na+ [cytosol] + tryptophan [cytosol] + valine [extracellular]
   Genes: ENSDLEG00000002446 or ENSDLEG00000002491 or SLC7A5
   Evidence: PMID 14770309, 14770310

1397. HMR_5772
   Na+ [extracellular] + tryptophan [cytosol] + valine [extracellular] -> Na+ [cytosol] + tryptophan [extracellular] + valine [cytosol]
   Genes: ENSDLEG00000002446 or ENSDLEG00000002491
   Evidence: PMID 14770309, 14770310

1398. Transport of 3-Hydroxy-L-Kynurenine
   tryptophan [cytosol] + 3-hydroxy-L-kynurenine [extracellular] <-> 3-hydroxy-L-kynurenine [cytosol] + tryptophan [extracellular]
   Genes: SLC7A5

1399. Tyrptophan Transport by B0At3
   chloride [extracellular] + Na+ [extracellular] + tryptophan [extracellular] -> chloride [cytosol] + Na+ [cytosol] + tryptophan [cytosol]
   Genes: LOC111178508 and CLTRN

1400. HMR_5546
   tyrosine [cytosol] + valine [extracellular] <-> tyrosine [extracellular] + valine [cytosol]
   Genes: SLC7A5
   Evidence: PMID 14770309, 14770310

1401. HMR_5074
   tyrosine [cytosol] <-> tyrosine [extracellular]
   Genes: (SLC3A2 and SLC7A8) or SLC43A1 or SLC7A5 or LOC111183115 or SLC7A2 or SLC16A10 or SLC7A3 or SLC43A2 or SLC7A1 or SLC7A7
   Evidence: PMID 12930836, 16288981, 911815, 10049700, 10574970, 11389679, 11557028, 11564694, 12824232, 14574404

1402. HMR_5318
   Na+ [extracellular] + tyrosine [extracellular] -> Na+ [cytosol] + tyrosine [cytosol]
   Genes: SLC6A19

1403. HMR_5774
   Na+ [extracellular] + tyrosine [cytosol] + valine [extracellular] -> Na+ [cytosol] + tyrosine [extracellular] + valine [cytosol]
   Genes: ENSDLEG00000002446 or ENSDLEG00000002491
   Evidence: PMID 14770309, 14770310

1404. HMR_5703
   Na+ [extracellular] + tyrosine [extracellular] + valine [cytosol] -> Na+ [cytosol] + tyrosine [cytosol] + valine [extracellular]
   Genes: ENSDLEG00000002446 or ENSDLEG00000002491
   Evidence: PMID 14770309, 14770310

1405. HMR_5099
   tyrosine [cytosol] + H+ [inner mitochondria] -> H+ [mitochondria] + tyrosine [mitochondria]
   Evidence: PMID 12930836, 16288981, 911815, 10049700, 10574970, 11389679, 11557028, 11564694, 12824232, 14574404

1406. Vesicular Transport
   tyrosine [cytosol] -> tyrosine [mitochondria]
   Evidence: PMID 10049700, 10574970, 11389679, 11557028, 11564694, 12824232, 12930836, 14574404, 16288981, 911815

1407. HMR_9598
   chloride [extracellular] + 2 Na+ [extracellular] + valine [extracellular] -> chloride [cytosol] + 2 Na+ [cytosol] + valine [cytosol]
   Genes: SLC6A9

1408. HMR_5951
   ornithine [extracellular] + valine [cytosol] -> ornithine [cytosol] + valine [extracellular]
   Genes: (ENSDLEG00000002446 or ENSDLEG00000002491) and SLC7A9 and SLC3A1
   Evidence: PMID 14770309, 14770310

1409. Valine Transport by B0At3
   chloride [extracellular] + Na+ [extracellular] + valine [extracellular] -> chloride [cytosol] + Na+ [cytosol] + valine [cytosol]
   Genes: LOC111178508 and CLTRN

1410. HMR_5118
   valine [cytosol] + H+ [inner mitochondria] -> H+ [mitochondria] + valine [mitochondria]

1411. Valine Reversible Mitochondrial Transport
   valine [cytosol] <-> valine [mitochondria]
   Evidence: PMID 11004451

1412. Tyrosine Transport by B0At3
   chloride [extracellular] + Na+ [extracellular] + tyrosine [extracellular] -> chloride [cytosol] + Na+ [cytosol] + tyrosine [cytosol]
   Genes: LOC111178508 and CLTRN

1413. HMR_5952
   ornithine [extracellular] + threonine [cytosol] -> ornithine [cytosol] + threonine [extracellular]
   Genes: (ENSDLEG00000002446 or ENSDLEG00000002491) and SLC7A9 and SLC3A1
   Evidence: PMID 14770309, 14770310

1414. HMR_5117
   threonine [cytosol] -> threonine [mitochondria]
   Evidence: PMID 911815, 12930836, 16288981

1415. HMR_9597
   chloride [extracellular] + methionine [extracellular] + 2 Na+ [extracellular] -> chloride [cytosol] + methionine [cytosol] + 2 Na+ [cytosol]
   Genes: SLC6A9

1416. Transport of Methionine by Y+Lat1 Or Y+Lat2 with Symporter of H
   arginine [cytosol] + H+ [extracellular] + methionine [extracellular] -> arginine [extracellular] + H+ [cytosol] + methionine [cytosol]
   Genes: (SLC3A2 and SLC7A7) or ((ENSDLEG00000002446 or ENSDLEG00000002491) and SLC3A2)
   Evidence: PMID 11546643, 18195088

1417. Methionine Transport by B0At3
   chloride [extracellular] + methionine [extracellular] + Na+ [extracellular] -> chloride [cytosol] + methionine [cytosol] + Na+ [cytosol]
   Genes: LOC111178508 and CLTRN

1418. Transport of Phenylalanine by Y+Lat1 Or Y+Lat2 with Symport of H
   arginine [cytosol] + H+ [extracellular] + phenylalanine [extracellular] -> arginine [extracellular] + H+ [cytosol] + phenylalanine [cytosol]
   Genes: (SLC3A2 and SLC7A7) or ((ENSDLEG00000002446 or ENSDLEG00000002491) and SLC3A2)
   Evidence: PMID 11546643, 18195088

1419. HMR_5115
   phenylalanine [cytosol] + H+ [inner mitochondria] -> H+ [mitochondria] + phenylalanine [mitochondria]

1420. HMR_5116
   phenylalanine [mitochondria] + H+ [inner mitochondria] -> H+ [mitochondria] + phenylalanine [cytosol]

1421. Transport of Methyl-Histidine by System L Transport (Lat2), EC 3.1.1.4
   phenylalanine [cytosol] + 3-Methylhistidine [extracellular] <-> phenylalanine [extracellular] + 3-Methylhistidine [cytosol]
   Evidence: PMID 2506342

1422. Transport of Methyl-Histidine by System N Transport, EC 3.1.1.4
   Na+ [cytosol] + 3-Methylhistidine [cytosol] <-> Na+ [extracellular] + 3-Methylhistidine [extracellular]
   Evidence: PMID 2506342

1423. Transport of Methyl-Histidine by System L Transport (Lat1), EC 3.1.1.4
   leucine [cytosol] + 3-Methylhistidine [extracellular] <-> leucine [extracellular] + 3-Methylhistidine [cytosol]
   Evidence: PMID 2506342

1424. Leucine Transport by B0At3
   chloride [extracellular] + leucine [extracellular] + Na+ [extracellular] -> chloride [cytosol] + leucine [cytosol] + Na+ [cytosol]
   Genes: LOC111178508 and CLTRN

1425. Hydrolysis of Leucylleucine, EC 3.4.13
   H2O + Leucylleucine <-> 2 leucine  (cytosol)
   Genes: LAP3
   Evidence: PMID 1908238, 1931152

1426. Transport of 3-O-Methyldopa
   leucine [cytosol] + 3-O-methyldopa [extracellular] <-> 3-O-methyldopa [cytosol] + leucine [extracellular]
   Evidence: PMID 2095572

1427. Transport of 3-Methoxy-Tyrosine into Mitochondrial
   3-O-methyldopa [cytosol] -> 3-O-methyldopa [mitochondria]

1428. Phenylalanine Transport by B0At3
   chloride [extracellular] + Na+ [extracellular] + phenylalanine [extracellular] -> chloride [cytosol] + Na+ [cytosol] + phenylalanine [cytosol]
   Genes: LOC111178508 and CLTRN

1429. HMR_6321
   H+ [cytosol] + lysine [mitochondria] -> H+ [mitochondria] + lysine [cytosol]
   Genes: LOC111183167 or SLC25A15 or ENSDLEG00000017741
   Evidence: PMID 14598172, 8132483

1430. HMR_8917
   lysine [extracellular] + Na+ [extracellular] -> lysine [cytosol] + Na+ [cytosol]
   Genes: SLC22A5

1431. HMR_9596
   chloride [extracellular] + lysine [extracellular] + 2 Na+ [extracellular] -> chloride [cytosol] + lysine [cytosol] + 2 Na+ [cytosol]
   Genes: SLC6A9

1432. HMR_6325
   histidine [cytosol] + H+ [inner mitochondria] -> H+ [mitochondria] + histidine [mitochondria]
   Genes: LOC111183167 or ENSDLEG00000017741

1433. HMR_6326
   histidine [mitochondria] + H+ [inner mitochondria] -> H+ [mitochondria] + histidine [cytosol]
   Genes: LOC111183167 or ENSDLEG00000017741
   Evidence: PMID 14598172, 8132483

1434. HMR_6384
   H+ [cytosol] + histidine [extracellular] + Na+ [extracellular] -> H+ [extracellular] + histidine [cytosol] + Na+ [cytosol]
   Genes: SLC38A2 or SLC38A5
   Evidence: PMID 12845534

1435. HMR 9593
   chloride [extracellular] + histidine [extracellular] + 2 Na+ [extracellular] -> chloride [cytosol] + histidine [cytosol] + 2 Na+ [cytosol]
   Genes: SLC6A9

1436. HMR_6379
   homoserine [extracellular] + Na+ [extracellular] -> homoserine [cytosol] + Na+ [cytosol]
   Genes: SLC7A2 or SLC7A3 or SLC7A1
   Evidence: PMID 12845534, 10823827, 11452978, 15632147

1437. Transport of L-Homoserine, Mitochondrial
   homoserine [mitochondria] <-> homoserine [cytosol]

1438. HMR_6383
   H+ [cytosol] + homoserine [extracellular] + Na+ [extracellular] -> H+ [extracellular] + homoserine [cytosol] + Na+ [cytosol]
   Genes: SLC7A2 or SLC7A3 or SLC7A1
   Evidence: PMID 12845534

1439. HMR_4982
   sarcosine [cytosol] <-> sarcosine [extracellular]
   Evidence: PMID 11004451, 4684694, 5096515, 7388024

1440. HMR_8731
   sarcosine [cytosol] <-> sarcosine [mitochondria]

1441. HMR_3850
   sarcosine [cytosol] <-> sarcosine [peroxisome]

1442. HMR_9616
   chloride [extracellular] + glycine [extracellular] + Na+ [extracellular] -> chloride [cytosol] + glycine [cytosol] + Na+ [cytosol]
   Genes: SLC6A9 or SLC6A5

1443. Glutamine Transport by B0At3
   chloride [extracellular] + glutamine [extracellular] + Na+ [extracellular] -> chloride [cytosol] + glutamine [cytosol] + Na+ [cytosol]
   Genes: LOC111178508 and CLTRN

1444. Diffusion of Putriscine into the Endothelial Cells
   putrescine [extracellular] <-> putrescine [cytosol]
   Evidence: PMID 9505881, 11564949

1445. HMR_4959
   putrescine [cytosol] <-> putrescine [mitochondria]
   Evidence: PMID 1526979

1446. Transport of Hydroxy-Proline
   alanine [extracellular] + Na+ [extracellular] + trans-4-hydroxy-L-proline [cytosol] -> alanine [cytosol] + Na+ [cytosol] + trans-4-hydroxy-L-proline [extracellular]
   Genes: SLC1A4
   Evidence: PMID 14502423, 17475673

1447. Transport of L-Oh-Proline by the Apical Imino Amino Acid Transporters in Kidney And Intestine
   chloride [extracellular] + 2 Na+ [extracellular] + trans-4-hydroxy-L-proline [extracellular] -> chloride [cytosol] + 2 Na+ [cytosol] + trans-4-hydroxy-L-proline [cytosol]
   Genes: SLC6A20 and CLTRN
   Evidence: PMID 19657969, 15632147, 18195088, 18400692, 19184091

1448. Transport of Trans-4-Hydroxy-L-Proline
   trans-4-hydroxy-L-proline [extracellular] <-> trans-4-hydroxy-L-proline [mitochondria]

1449. Alanine Transport by B0At3
   alanine [extracellular] + chloride [extracellular] + Na+ [extracellular] -> alanine [cytosol] + chloride [cytosol] + Na+ [cytosol]
   Genes: LOC111178508 and CLTRN

1450. HMR_9601
   beta-alanine [extracellular] + chloride [extracellular] + 2 Na+ [extracellular] -> beta-alanine [cytosol] + chloride [cytosol] + 2 Na+ [cytosol]
   Genes: SLC6A6 or SLC6A9

1451. HMR_7736
   ATP [cytosol] + 3 beta-alanine [cytosol] + H2O [cytosol] -> ADP [cytosol] + 3 beta-alanine [extracellular] + H+ [cytosol] + Pi [cytosol]
   Genes: SLC32A1

1452. HMR_4952
   beta-alanine [extracellular] -> beta-alanine [cytosol]
   Evidence: PMID 10721894, 11787643, 12269802, 12504794, 16955229, 17401668, 18599538, 3132542, 487087, 551321, 6418146, 7731061, 8010975, 8382624, 8654117, 8899554, 911815, 917262

1453. HMR_4953
   beta-alanine [cytosol] <-> beta-alanine [mitochondria]
   Evidence: PMID 10721894, 11787643, 12269802, 12504794, 16955229, 17401668, 18599538, 3132542, 487087, 551321, 6418146, 7731061, 8010975, 8382624, 8654117, 8899554, 911815, 917262

1454. B-Alanine Secretion via Secretory Vesicle (ATP Driven), EC 2.3.1.65
   ATP [cytosol] + beta-alanine [cytosol] + H2O [cytosol] -> ADP [cytosol] + beta-alanine [extracellular] + H+ [cytosol] + Pi [cytosol]
   Genes: SLC32A1
   Evidence: PMID 12750892, 15383652

1455. HMR 9602
   beta-alanine [extracellular] + 2 chloride [extracellular] + 3 Na+ [extracellular] -> beta-alanine [cytosol] + 2 chloride [cytosol] + 3 Na+ [cytosol]
   Genes: SLC6A12

1456. Transport of Beta Alanine by Pat1 in Renal And Intestinal Cells
   beta-alanine [extracellular] + H+ [extracellular] -> beta-alanine [cytosol] + H+ [cytosol]
   Genes: LOC111183115
   Evidence: PMID 17123464, 18400692, 15345686, 18195088

1457. HMR 9603
   betaine [extracellular] + 2 chloride [extracellular] + 3 Na+ [extracellular] -> betaine [cytosol] + 2 chloride [cytosol] + 3 Na+ [cytosol]
   Genes: SLC6A12

1458. HMR 9613
   4-aminobutyrate [extracellular] + chloride [extracellular] + 2 Na+ [extracellular] -> 4-aminobutyrate [cytosol] + chloride [cytosol] + 2 Na+ [cytosol]
   Genes: LOC111168982 or SLC6A1 or SLC6A13

1459. HMR 9620
   chloride [extracellular] + choline [extracellular] + Na+ [extracellular] -> chloride [cytosol] + choline [cytosol] + Na+ [cytosol]
   Genes: SLC5A7

1460. HMR_4954
   choline [cytosol] <-> choline [extracellular]
   Genes: SLC22A5 or SLC44A2 or SLC44A1 or SLC44A3 or SLC22A1 or ENSDLEG00000013647 or SLC44A4 or SLC44A5
   Evidence: PMID 16636297, 18632827, 8707261

1461. HMR_7734
   choline [extracellular] + Na+ [extracellular] -> choline [cytosol] + Na+ [cytosol]
   Genes: SLC5A7

1462. HMR_8657
   choline [cytosol] <-> choline [mitochondria]

1463. HMR_8361
   choline [cytosol] <-> choline [nucleus]

1464. HMR_8524
   choline [cytosol] <-> choline [Golgi apparatus]

1465. HMR_8526
   choline [cytosol] <-> choline [endoplasmic reticulum]

1466. Chloride Transport via Hydroxide Antiport (2:1), EC 2.7.3.2
   2 chloride [extracellular] + H2O [cytosol] -> 2 chloride [cytosol] + H2O [extracellular]
   Genes: SLC26A6
   Evidence: PMID 12759755

1467. Neurotransmitter:Sodium Symporter (Nss) Tcdb:2.A.22.3.3, EC 2.3.1.86
   chloride [extracellular] + Na+ [extracellular] + taurine [extracellular] -> chloride [cytosol] + Na+ [cytosol] + taurine [cytosol]
   Genes: SLC6A6
   Evidence: PMID 12719981

1468. HMR_4986
   taurine [cytosol] <-> taurine [peroxisome]
   Genes: SLC6A6

1469. HMR_5452
   Na+ [cytosol] + taurine [cytosol] <-> Na+ [peroxisome] + taurine [peroxisome]
   Genes: SLC6A6

1470. Secretion of Taurine
   taurine [cytosol] -> taurine [extracellular]
   Evidence: PMID 14992263

1471. HMR_5451
   2 Na+ [extracellular] + taurine [extracellular] -> 2 Na+ [cytosol] + taurine [cytosol]
   Genes: SLC6A6

1472. Transport of Taurine by Pat1
   H+ [extracellular] + taurine [extracellular] -> H+ [cytosol] + taurine [cytosol]
   Genes: LOC111183115
   Evidence: PMID 19074966, 18195088, 18400692, 15345686, 17123464

1473. Transport of Guanidinoacetic Acid
   chloride [extracellular] + 2 Na+ [extracellular] + guanidinoacetate [extracellular] -> chloride [cytosol] + guanidinoacetate [cytosol] + 2 Na+ [cytosol]

1474. Transport of Guanidinoacetic Acid
   guanidinoacetate [extracellular] <-> guanidinoacetate [cytosol]

1475. Transport of L-Cysteate, Diffusion
   L-cysteate [cytosol] -> L-cysteate [mitochondria]

1476. HMR 7903
   malonate [cytosol] <-> malonate [extracellular]

1477. HMR_6272
   prostaglandin G2 [cytosol] <-> prostaglandin G2 [extracellular]
   Genes: ENSDLEG00000017168 or LOC111184093
   Evidence: PMID 12883891, 12856180, 11023036, 1554704, 18021224, 4553030, 793184, 8725559, 8781017, 12739169

1478. HMR 1306
   prostaglandin G2 [cytosol] <-> prostaglandin G2 [endoplasmic reticulum]

1479. HMR_6271
   prostaglandin F2beta [cytosol] <-> prostaglandin F2beta [extracellular]
   Genes: ENSDLEG00000017168 or LOC111184093
   Evidence: PMID 12883891, 12856180, 11023036, 1554704, 18021224, 4553030, 793184, 8725559, 8781017, 12739169

1480. HMR_6270
   prostaglandin F1alpha [cytosol] <-> prostaglandin F1alpha [extracellular]
   Genes: ENSDLEG00000017168 or LOC111184093
   Evidence: PMID 12883891, 12856180, 11023036, 1554704, 18021224, 4553030, 793184, 8725559, 8781017, 12739169

1481. HMR_5443
   ATP [cytosol] + glutathionyl-leukotriene C4 [cytosol] + H2O [cytosol] -> ADP [cytosol] + glutathionyl-leukotriene C4 [extracellular] + H+ [cytosol] + Pi [cytosol]
   Genes: ABCC5

1482. HMR_8943, EC 6.2.1.-
   arachidonate [extracellular] + Na+ [extracellular] -> arachidonate [cytosol] + Na+ [cytosol]
   Genes: SLC27A6 or SLC27A1 or SLC27A3 or SLC27A4

1483. Arachidonate (N-C18:1) Transport by FATP
   arachidonate [extracellular] + ATP [cytosol] + CoA [cytosol] -> AMP [cytosol] + arachidonyl-CoA [cytosol] + PPi [cytosol]
   Genes: SLC27A1 or SLC27A4

1484. HMR_3014
   arachidonyl-CoA [cytosol] + ATP [cytosol] + H2O [cytosol] -> ADP [cytosol] + arachidonyl-CoA [peroxisome] + H+ [cytosol] + Pi [cytosol]
   Genes: DUSP9 or PNCK or SLC6A8 or BCAP31 or ABCD1 or PLXNB3 or SRPK3 or IDH3G or SSR4 or PDZD4 or L1CAM
   Evidence: PMID 18619829

1485. Fatty Acid Intracellular Transport, EC 2.3.1.21
   arachidonyl-CoA [cytosol] <-> arachidonyl-CoA [peroxisome]

1486. HMR_8660
   cholate [extracellular] + 2 Na+ [extracellular] -> cholate [cytosol] + 2 Na+ [cytosol]
   Genes: SLC10A1 or SLC10A2

1487. Cholate Coenzyme A Ligase, EC 6.2.1.7
   cholate [mitochondria] -> cholate [cytosol]
   Genes: SLC27A2 or SLC27A5
   Evidence: PMID 12543708

1488. HMR_1679
   5beta-cholestane-3alpha,7alpha-diol [cytosol] <-> 5beta-cholestane-3alpha,7alpha-diol [mitochondria]
   Evidence: PMID 12543708

1489. HMR_1694, EC 2.3.1.176, 2.3.1.16
   3alpha,7alpha-dihydroxy-5beta-cholestanate [cytosol] <-> 3alpha,7alpha-dihydroxy-5beta-cholestanate [mitochondria]
   Genes: HADHB or MYO5B or ACAA2 or ACAA1
   Evidence: PMID 12543708

1490. Lipid, Flip-Flop Intracellular Transport, EC 4.1.1.34
   3alpha,7alpha-dihydroxy-5beta-cholestanate [mitochondria] <-> 3alpha,7alpha-dihydroxy-5beta-cholestanate [peroxisome]
   Evidence: PMID 12840657

1491. HMR_1695
   3alpha,7alpha-dihydroxy-5beta-cholestanate [cytosol] <-> 3alpha,7alpha-dihydroxy-5beta-cholestanate [endoplasmic reticulum]
   Evidence: PMID 12543708

1492. HMR_1696
   3alpha,7alpha-dihydroxy-5beta-cholestanate [cytosol] + ATP [cytosol] + H2O [cytosol] -> 3alpha,7alpha-dihydroxy-5beta-cholestanate [peroxisome] + ADP [cytosol] + H+ [cytosol] + Pi [cytosol]
   Genes: ABCD3
   Evidence: PMID 17173541

1493. HMR 1701
   25(R)DHCA-CoA [cytosol] <-> 25(R)DHCA-CoA [peroxisome]
   Evidence: PMID 12543708

1494. HMR_1702
   25(R)DHCA-CoA [endoplasmic reticulum] + 2 ATP [endoplasmic reticulum] + 2 H2O [endoplasmic reticulum] -> 25(R)DHCA-CoA [peroxisome] + 2 ADP [endoplasmic reticulum] + 2 H+ [endoplasmic reticulum] + 2 Pi [endoplasmic reticulum]
   Evidence: PMID 12543708, 17034878

1495. HMR_1717
   chenodeoxycholoyl-CoA [cytosol] <-> chenodeoxycholoyl-CoA [peroxisome]
   Evidence: PMID 10884298, 6469982

1496. HMR_1725
   chenodeoxycholoyl-CoA [cytosol] <-> chenodeoxycholoyl-CoA [endoplasmic reticulum]
   Evidence: PMID 10884298, 6469982

1497. HMR 1744
   5beta-cholestan-3alpha,7alpha,12alpha,24(S)-tetrol [cytosol] -> 5beta-cholestan-3alpha,7alpha,12alpha,24(S)-tetrol [mitochondria]
   Evidence: PMID 12543708

1498. HMR 1745
   5beta-cholestan-3alpha,7alpha,24(S)-triol [cytosol] -> 5beta-cholestan-3alpha,7alpha,24(S)-triol [mitochondria]
   Evidence: PMID 12543708

1499. HMR 1752
   tetraHCA [mitochondria] -> tetraHCA [cytosol]
   Evidence: PMID 12543708

1500. HMR 1753
   3,7,24THCA [mitochondria] -> 3,7,24THCA [cytosol]
   Evidence: PMID 12543708

1501. HMR 1758
   25(R)TetraHCA-CoA [cytosol] -> 25(R)TetraHCA-CoA [peroxisome]
   Evidence: PMID 12543708

1502. HMR 1759
   3,7,24THCA-CoA [cytosol] -> 3,7,24THCA-CoA [peroxisome]
   Evidence: PMID 12543708

1503. HMR 1764
   27-hydroxycholesterol [cytosol] <-> 27-hydroxycholesterol [mitochondria]

1504. HMR_1772
   5beta-cholestane-3alpha,7alpha,12alpha,26-tetrol [cytosol] <-> 5beta-cholestane-3alpha,7alpha,12alpha,26-tetrol [mitochondria]
   Evidence: PMID 12543708

1505. HMR_1774
   5beta-cholestane-3alpha,7alpha,26-triol [cytosol] -> 5beta-cholestane-3alpha,7alpha,26-triol [mitochondria]
   Evidence: PMID 12543708

1506. HMR_1854
   chenodiol [cytosol] <-> chenodiol [endoplasmic reticulum]
   Evidence: PMID 15975683

1507. HMR_1857
   2 ATP [peroxisome] + 2 H2O [peroxisome] + taurocholate [peroxisome] -> 2 ADP [peroxisome] + 2 H+ [peroxisome] + 2 Pi [peroxisome] + taurocholate [extracellular]
   Evidence: PMID 12663868, 14716480, 15209530, 15297262, 1599411, 17416343, 9068608

1508. HMR_1855
   Na+ [extracellular] + taurocholate [extracellular] -> Na+ [cytosol] + taurocholate [cytosol]
   Genes: SLC10A1
   Evidence: PMID 6469982

1509. Bile Acid Intracellular Transport, EC 6.2.1.5
   taurocholate [extracellular] <-> taurocholate [cytosol]

1510. Bile Acid Intracellular Transport, EC 3.2.1.26
   taurocholate [peroxisome] <-> taurocholate [cytosol]

1511. HMR_1861
   2 ATP [peroxisome] + 2 H2O [peroxisome] + taurochenodeoxycholate [peroxisome] -> 2 ADP [peroxisome] + 2 H+ [peroxisome] + 2 Pi [peroxisome] + taurochenodeoxycholate [extracellular]
   Evidence: PMID 15297262, 17416343

1512. Bile Acid Intracellular Transport, EC 4.2.1.17
   taurochenodeoxycholate [extracellular] <-> taurochenodeoxycholate [cytosol]

1513. Bile Acid Intracellular Transport
   taurochenodeoxycholate [peroxisome] <-> taurochenodeoxycholate [cytosol]

1514. HMR_4271, EC 1.6.1.1, 1.6.1.2
   NADH [mitochondria] + NADP+ [mitochondria] + H+ [inner mitochondria] -> H+ [mitochondria] + NAD+ [mitochondria] + NADPH [mitochondria]
   Genes: NNT
   Evidence: PMID 10216162, 12223207

1515. HMR_9585
   H+ [cytosol] + quinidine [extracellular] -> H+ [extracellular] + quinidine [cytosol]
   Genes: SLC67A1

1516. HMR_9586
   Mg2+ [extracellular] -> Mg2+ [cytosol]
   Genes: SLC41A1 or SLC41A2

1517. HMR_9587
   Cu2+ [extracellular] -> Cu2+ [cytosol]
   Genes: SLC31A1

1518. HMR_0004
   1-acylglycerol-chylomicron pool [extracellular] -> 1-acylglycerol-chylomicron pool [cytosol]

Subsystem: Transport reactions